Isoleucine, leucine, valine biosynthesis in Vibrio cholerae O1 biovar El Tor N16961

Genome GCF_000006745.1 (Gammaproteobacteria); 11 of 11 orthologous groups present.

- IlvA, Threonine deaminase (COG1171; EC 4.3.1.19): VC_RS00120 (WP_000524712.1, 510 aa)
  L-threonine = 2-oxobutanoate + NH4(+)
- IlvB, Acetolactate synthase large subunit (COG0028; EC 2.2.1.6): VC_RS00140 (WP_000145255.1, 548 aa), VC_RS07680 (WP_001191535.1, 567 aa), VC_RS11960 (WP_000425586.1, 573 aa)
  2 pyruvate + H(+) = (2S)-2-acetolactate + CO2
- IlvH, Acetolactate synthase small subunit (COG0440; EC 2.2.1.6): VC_RS11955 (WP_001215918.1, 164 aa)
  2 pyruvate + H(+) = (2S)-2-acetolactate + CO2
- IlvC, Ketol-acid reductoisomerase (COG0059; EC 1.1.1.86): VC_RS00765 (WP_000024919.1, 494 aa)
  (1) (2R)-2,3-dihydroxy-3-methylbutanoate + NADP(+) = (2S)-2-acetolactate + NADPH + H(+). (2) (2R,3R)-2,3-dihydroxy-3-methylpentanoate + NADP(+) = (S)-2-ethyl-2-hydroxy-3-oxobutanoate + NADPH + H(+)
- IlvD, Dihydroxyacid dehydratase (COG0129; EC 4.2.1.9): VC_RS00125 (WP_001127457.1, 613 aa), VC_RS01400 (WP_000581733.1, 598 aa)
  (2R)-2,3-dihydroxy-3-methylbutanoate = 3-methyl-2-oxobutanoate + H2O
- LeuA, Isopropylmalate synthase (COG0119; EC 2.3.3.13): VC_RS11990 (WP_001064847.1, 516 aa)
  3-methyl-2-oxobutanoate + acetyl-CoA + H2O = (2S)-2-isopropylmalate + CoA + H(+)
- LeuC, 3-isopropylmalate dehydratase large subunit (COG0065; EC 4.2.1.33): VC_RS12000 (WP_000030317.1, 467 aa)
  (2R,3S)-3-isopropylmalate = (2S)-2-isopropylmalate
- LeuD, 3-isopropylmalate dehydratase small subunit (COG0066; EC 4.2.1.33): VC_RS12005 (WP_000012771.1, 200 aa)
  (2R,3S)-3-isopropylmalate = (2S)-2-isopropylmalate
- IlvE, Branched-chain amino acid aminotransferase (COG0115; EC 2.6.1.42): VC_RS00130 (WP_000201999.1, 312 aa), VC_RS09715 (WP_000289970.1, 267 aa)
  L-leucine + 2-oxoglutarate = 4-methyl-2-oxopentanoate + L-glutamate
- AspB, Alanine aminotransferase (COG0436; EC 2.6.1.2): VC_RS09515 (WP_001179458.1, 404 aa)
  L-alanine + 2-oxoglutarate = pyruvate + L-glutamate
- TyrB, Aromatic amino acid transferase (COG1448; EC 2.6.1.57): VC_RS06305 (WP_001906335.1, 399 aa), VC_RS15875 (WP_000494051.1, 393 aa)
  an aromatic L-alpha-amino acid + 2-oxoglutarate = an aromatic oxo-acid + L-glutamate
